Lipoprotein biosynthesis (N-acyl transfer) in Caballeronia arationis

Class: Protein modification. Proteins placed by automatic annotation (unreviewed entries).

Member: apolipoprotein N-acyltransferase (EC 2.3.1.269). Genes: lnt (SAMN05446927_3775, A0A7Z7N3X5)
  N-terminal S-1,2-diacyl-sn-glyceryl-L-cysteinyl-[lipoprotein] + a glycerophospholipid = N-acyl-S-1,2-diacyl-sn-glyceryl-L-cysteinyl-[lipoprotein] + a 2-acyl-sn-glycero-3-phospholipid + H(+) [RHEA:48228]
